Organism: Arabidopsis thaliana
Source: MapMan bin assignment (PLAZA 5.0)

Genes assigned to this bin (4):
- AT3G12345 (FKBP-type peptidyl-prolyl cis-trans isomerase)
- AT4G28025 (uncharacterized protein)
- SEP1
- SEP2

MapMan bin: Photosynthesis > photophosphorylation > photosystem II > photosynthetic acclimation > acclimation factor activities > light-responsive regulatory protein (SEP)
Identifier: 1.1.1.5.5.3
Parent bin: Photosynthesis > photophosphorylation > photosystem II > photosynthetic acclimation > acclimation factor activities
